Flagellar assembly - Sphingomonas bisphenolicum
KEGG pathway sbin02040
Organism: Sphingomonas bisphenolicum (Prokaryotes > Bacteria > Alphaproteobacteria > Sphingomonas)
The steps and any description are KEGG's general ones. This genome's genes are matched to them by orthology.
Class: Cellular Processes > Cell motility

Genes
* SBA_ch1_12170: hypothetical protein [K02408]
* fliF1 (SBA_ch1_12180): flagellar M-ring protein [K02409]
* fliG (SBA_ch1_12190): flagellar motor switch protein FliG [K02410]
* SBA_ch1_12200: hypothetical protein [K02411]
* fliI (SBA_ch1_12210): flagellar protein export ATPase FliI [K02412; EC 7.4.2.8]
* SBA_ch1_12230: hypothetical protein [K02414]
* SBA_ch1_12240: hypothetical protein [K02415]
* fliM (SBA_ch1_12250): flagellar motor switch protein FliM [K02416]
* fliN (SBA_ch1_12260): flagellar motor switch protein FliN [K02417]
* SBA_ch1_12270: hypothetical protein [K02418]
* fliP (SBA_ch1_12280): flagellar biosynthetic protein FliP [K02419]
* fliQ (SBA_ch1_12290): flagellar biosynthetic protein FliQ [K02420]
* SBA_pBAR4_0090: hypothetical protein [K02420]
* fliR (SBA_ch1_12300): flagellar biosynthetic protein FliR [K02421]
* flhA (SBA_ch1_12110): flagellar biosynthesis protein FlhA [K02400]
* flhB (SBA_ch1_12310): flagellar biosynthesis protein FlhB [K02401]
* flgB (SBA_ch1_12020): flagellar basal body rod protein FlgB [K02387]
* flgC (SBA_ch1_12010): flagellar basal-body rod protein FlgC [K02388]
* flgD (SBA_ch1_12000): basal-body rod modification protein FlgD [K02389]
* flgE (SBA_ch1_11990): flagellar basal body protein [K02390]
* flgF (SBA_ch1_11980): flagellar basal-body rod protein FlgF [K02391]
* flgG (SBA_ch1_11970): flagellar basal-body rod protein FlgG [K02392]
* flgH (SBA_ch1_11960): flagellar L-ring protein [K02393]
* flgI (SBA_ch1_11950): flagellar P-ring protein [K02394]
* SBA_ch1_11940: hypothetical protein [K02395]
* SBA_ch1_11930: hypothetical protein [K02396]
* SBA_ch1_11920: hypothetical protein [K02397]
* fliC (SBA_ch1_12150): flagellin [K02406]
* fliD (SBA_ch1_12340): flagellar hook-associated protein 2 [K02407]
* SBA_ch1_12350: hypothetical protein [K02422]
* motA (SBA_ch1_11910): flagellar motor protein MotA [K02556]
* SBA_ch1_12030: flagellar motor protein PomA [K02556]
* motB (SBA_ch1_11900): flagellar motor protein MotB [K02557]
* SBA_ch1_12060: hypothetical protein [K02398]
* rpoD (SBA_ch1_30320): RNA polymerase sigma factor RpoD [K03086]
* rpoN2 (SBA_ch1_01550): RNA polymerase sigma-54 factor 2 [K03092]
* SBA_ch1_12160: hypothetical protein [K10943]
* fliA (SBA_ch1_12120): DNA-directed RNA polymerase sigma-70 factor [K02405]
